# RNA degradation - Echinops telfairi (small Madagascar hedgehog)
KEGG pathway etf03018
Organism: Echinops telfairi (small Madagascar hedgehog) (Eukaryotes > Animals > Mammals > other Eutheria)
The steps and any description are KEGG's general ones. This genome's genes are matched to them by orthology.
Class: Genetic Information Processing > Folding, sorting and degradation

Interactions and regulation (reference wiring, genes placed by orthology):
Key: -> activation, -| inhibition, => induced expression, =| repressed expression, --- binding, -+- dissociation, ..> indirect effect, -/- lost interaction, ... state change.
PAN2 --- PAN3
PABPC1 group (PABPC1, PABPC4, PABPC4L, PABPC1L, PABPC5, 101641970 [PABPC], 101659853 [PABPC]) --- BTG2 group (BTG2, BTG4, TOB1, TOB2, BTG3, BTG1)
PABPC1 group -> PAN3 (binding/association)
PABPC1 group -> CNOT8/CNOT7

Genes:
PFKL (101641467): ATP-dependent 6-phosphofructokinase, liver type [K00850; EC 2.7.1.11]
PFKM (101653492): ATP-dependent 6-phosphofructokinase, muscle type isoform X1 [K00850; EC 2.7.1.11]
PFKP (101660140): ATP-dependent 6-phosphofructokinase, platelet type [K00850; EC 2.7.1.11]
PNPT1 (101649206): polyribonucleotide nucleotidyltransferase 1, mitochondrial [K00962; EC 2.7.7.8]
PNLDC1 (101642132): poly(A)-specific ribonuclease PNLDC1 isoform X1 [K01148; EC 3.1.13.4]
PARN (101652520): poly(A)-specific ribonuclease PARN [K01148; EC 3.1.13.4]
101639097: LOW QUALITY PROTEIN: alpha-enolase-like [K01689; EC 4.2.1.11]
ENO2 (101639427): gamma-enolase [K01689; EC 4.2.1.11]
ENO1 (101646897): enolase [K01689; EC 4.2.1.11]
101647802: alpha-enolase-like [K01689; EC 4.2.1.11]
101657438: alpha-enolase-like [K01689; EC 4.2.1.11]
101663836: LOW QUALITY PROTEIN: beta-enolase-like [K01689; EC 4.2.1.11]
ENO3 (101664517): beta-enolase [K01689; EC 4.2.1.11]
123521537: alpha-enolase-like [K01689; EC 4.2.1.11]
123521673: alpha-enolase-like [K01689; EC 4.2.1.11]
TENT4A (101658521): terminal nucleotidyltransferase 4A [K03514; EC 2.7.7.19]
TENT4B (101662564): terminal nucleotidyltransferase 4B isoform X1 [K03514; EC 2.7.7.19]
EXOSC9 (101642325): exosome complex component RRP45 isoform X1 [K03678]
EXOSC2 (101660294): exosome complex component RRP4 [K03679]
EXOSC3 (101656823): exosome complex component RRP40 [K03681]
HSPA9 (101640216): stress-70 protein, mitochondrial [K04043]
HSPD1 (101657295): 60 kDa heat shock protein, mitochondrial [K04077; EC 5.6.1.7]
101658382: LOW QUALITY PROTEIN: 60 kDa heat shock protein, mitochondrial-like [K04077; EC 5.6.1.7]
EXOSC1 (101648844): exosome complex component CSL4 [K07573]
CNOT4 (101643309): CCR4-NOT transcription complex subunit 4 [K10643; EC 2.3.2.27]
EXOSC4 (101642404): exosome complex component RRP41 [K11600]
PAN2 (101661695): PAN2-PAN3 deadenylation complex catalytic subunit PAN2 isoform X1 [K12571; EC 3.1.13.4]
PAN3 (101657667): PAN2-PAN3 deadenylation complex subunit PAN3 isoform X5 [K12572]
CNOT3 (101652676): CCR4-NOT transcription complex subunit 3 isoform X1 [K12580]
CNOT8 (101645982): CCR4-NOT transcription complex subunit 8 [K12581]
CNOT7 (101662694): CCR4-NOT transcription complex subunit 7 isoform X1 [K12581]
DCPS (101642506): m7GpppX diphosphatase [K12584; EC 3.6.1.59]
DIS3 (101657238): exosome complex exonuclease RRP44 [K12585; EC 3.1.13.-]
EXOSC8 (101653698): exosome complex component RRP43 [K12586]
EXOSC7 (101663102): exosome complex component RRP42 [K12589]
EXOSC5 (101650776): exosome complex component RRP46 [K12590]
EXOSC10 (101640278): exosome component 10 [K12591; EC 3.1.13.-]
C1D (101637979): nuclear nucleic acid-binding protein C1D [K12592]
101643984: LOW QUALITY PROTEIN: nuclear nucleic acid-binding protein C1D-like [K12592]
MPHOSPH6 (101643294): M-phase phosphoprotein 6 [K12593]
ZCCHC7 (101662475): zinc finger CCHC domain-containing protein 7 isoform X3 [K12597]
MTREX (101647937): exosome RNA helicase MTR4 [K12598; EC 5.6.2.6]
SKIC2 (101662167): helicase SKI2W [K12599; EC 5.6.2.6]
SKIC3 (101658889): tetratricopeptide repeat protein 37 [K12600]
SKIC8 (101655095): WD repeat-containing protein 61 [K12602]
CNOT6L (101643806): CCR4-NOT transcription complex subunit 6-like [K12603; EC 3.1.13.4]
CNOT6 (101652761): CCR4-NOT transcription complex subunit 6 [K12603; EC 3.1.13.4]
CNOT1 (101644355): CCR4-NOT transcription complex subunit 1 isoform X4 [K12604]
CNOT2 (101654891): CCR4-NOT transcription complex subunit 2 isoform X3 [K12605]
CNOT9 (101660033): CCR4-NOT transcription complex subunit 9 [K12606]
CNOT10 (101647420): CCR4-NOT transcription complex subunit 10 [K12607]
DCP1A (101650090): mRNA-decapping enzyme 1A isoform X1 [K12610; EC 3.-.-.-]
DCP1B (101657434): mRNA-decapping enzyme 1B [K12611; EC 3.-.-.-]
DCP2 (101654929): m7GpppN-mRNA hydrolase [K12613; EC 3.6.1.62]
DDX6 (101661445): probable ATP-dependent RNA helicase DDX6 [K12614; EC 5.6.2.7]
EDC3 (101660913): enhancer of mRNA-decapping protein 3 [K12615]
EDC4 (101661503): enhancer of mRNA-decapping protein 4 isoform X2 [K12616]
PATL1 (101657056): protein PAT1 homolog 1 [K12617]
XRN1 (101647875): 5'-3' exoribonuclease 1 isoform X1 [K12618; EC 3.1.13.-]
XRN2 (101660618): 5'-3' exoribonuclease 2 [K12619; EC 3.1.13.-]
LSM1 (101648091): LOW QUALITY PROTEIN: U6 snRNA-associated Sm-like protein LSm1 [K12620]
105978993: LOW QUALITY PROTEIN: U6 snRNA-associated Sm-like protein LSm1 [K12620]
LSM2 (101643219): U6 snRNA-associated Sm-like protein LSm2 [K12621]
101640922: U6 snRNA-associated Sm-like protein LSm3 [K12622]
101645794: U6 snRNA-associated Sm-like protein LSm3 [K12622]
LSM3 (101652183): U6 snRNA-associated Sm-like protein LSm3 [K12622]
101652290: U6 snRNA-associated Sm-like protein LSm3 [K12622]
101656804: U6 snRNA-associated Sm-like protein LSm4 [K12623]
101659800: U6 snRNA-associated Sm-like protein LSm4 [K12623]
101646354: LOW QUALITY PROTEIN: U6 snRNA-associated Sm-like protein LSm5 [K12624]
LSM5 (101655531): U6 snRNA-associated Sm-like protein LSm5 [K12624]
101657269: U6 snRNA-associated Sm-like protein LSm5 [K12624]
LSM6 (101638701): U6 snRNA-associated Sm-like protein LSm6 [K12625]
LSM7 (101638531): U6 snRNA-associated Sm-like protein LSm7 [K12626]
LSM8 (101652411): LSM8 homolog, U6 small nuclear RNA associated [K12627]
101641970: LOW QUALITY PROTEIN: polyadenylate-binding protein 1-like [K13126]
PABPC1 (101648204): polyadenylate-binding protein 1 [K13126]
PABPC4 (101648473): polyadenylate-binding protein 4 [K13126]
PABPC4L (101652960): polyadenylate-binding protein 4-like [K13126]
PABPC1L (101655708): polyadenylate-binding protein 1-like [K13126]
101659853: LOW QUALITY PROTEIN: polyadenylate-binding protein 1-like [K13126]
PABPC5 (101662798): polyadenylate-binding protein 5 isoform X1 [K13126]
DHX36 (101664259): LOW QUALITY PROTEIN: ATP-dependent DNA/RNA helicase DHX36 [K14442; EC 5.6.2.6]
BTG2 (101640023): protein BTG2 [K14443]
BTG4 (101643626): protein BTG4 [K14443]
TOB1 (101643940): protein Tob1 [K14443]
TOB2 (101648439): protein Tob2 [K14443]
BTG3 (101657749): protein BTG3 [K14443]
BTG1 (101660648): protein BTG1 [K14443]
NUDT16 (101655035): U8 snoRNA-decapping enzyme [K16855; EC 3.6.1.62, 3.6.1.64]
DIS3L (101650165): DIS3-like exonuclease 1 isoform X1 [K18681; EC 3.1.13.-]
